Siroheme biosynthesis in Afipia felis

Class: Porphyrin-containing compound metabolism. Proteins placed by automatic annotation (unreviewed entries).

Sub-pathway: sirohydrochlorin from precorrin-2
Step 1 of 1: precorrin-2 dehydrogenase (EC 1.3.1.76). Genes: cysG (BN961_00186, A0A090MGR5)
  precorrin-2 + NAD(+) = sirohydrochlorin + NADH + 2 H(+) [RHEA:15613]
